Organism: Amycolatopsis alkalitolerans. Proteins placed by automatic annotation (unreviewed entries).

Member: glutamate--cysteine ligase (EC 6.3.2.2). Genes: egtA (FG385_14970, A0A5C4M397)
  L-cysteine + L-glutamate + ATP = gamma-L-glutamyl-L-cysteine + ADP + phosphate + H(+) [RHEA:13285]
Member: L-histidine N(alpha)-methyltransferase (EC 2.1.1.44). Genes: egtD (FG385_14985, A0A5C4LZU3)
  L-histidine + 3 S-adenosyl-L-methionine = hercynine + 3 S-adenosyl-L-homocysteine + 3 H(+) [RHEA:38471]
Member: gamma-glutamyl hercynylcysteine S-oxide synthase (EC 1.14.99.50). Genes: egtB (FG385_14975, A0A5C4M513)
  gamma-L-glutamyl-L-cysteine + hercynine + O2 = gamma-L-glutamyl-hercynylcysteine S-oxide + H2O [RHEA:42672]
Member: gamma-glutamyl hercynylcysteine S-oxide hydrolase (EC 3.5.1.118). Genes: egtC (FG385_14980, A0A5C4M0W7)
  gamma-L-glutamyl-hercynylcysteine S-oxide + H2O = S-(hercyn-2-yl)-L-cysteine S-oxide + L-glutamate [RHEA:42684]

Pathway: ergothioneine biosynthesis (amino-acid biosynthesis) in Amycolatopsis alkalitolerans.
